AGORA2 Klebsiella oxytoca ERR2221287: Glycine, serine, alanine, and threonine metabolism
Organism: Klebsiella oxytoca ERR2221287
24 reactions and 32 genes.
Reactions are grouped by the subsystem they have in other AGORA2 strains.

- ammonioacetone + H2O + O2 → Hydrogen peroxide + methylglyoxal + Ammonium in the cytoplasm. Aminoacetone:Oxygen Oxidoreductase (Deaminating) (Flavin-Containing) (EC 1.4.3.21, 1.4.3.4, 1.4.3.6), encoded by ERR2221287.contigs.RAST.CDS.2470. Rhea 28189; KEGG R02529; MetaNetX MNXR95149.
- L-aspartate + ATP → 4-Phospho-L-aspartate + ADP in the cytoplasm. aspartate kinase, irreversible, encoded by ERR2221287.contigs.RAST.CDS.526 or ERR2221287.contigs.RAST.CDS.3245 or ERR2221287.contigs.RAST.CDS.2424.
- L-Aspartate 4-semialdehyde + NADP+ + phosphate ⇌ 4-Phospho-L-aspartate + H+ + NADPH in the cytoplasm. aspartate-semialdehyde dehydrogenase (EC 1.2.1.11), encoded by ERR2221287.contigs.RAST.CDS.5325 or ERR2221287.contigs.RAST.CDS.5083. MetaNetX MNXR832.
- Choline sulfate + H2O → Choline + H+ + sulfate in the cytoplasm. Choline sulfate sulfohydrolase (EC 3.1.6.6), encoded by ERR2221287.contigs.RAST.CDS.2604 or ERR2221287.contigs.RAST.CDS.5642. MetaNetX MNXR1156.
- Choline + NAD+ → betaine aldehyde + H+ + NADH in the cytoplasm. choline dehydrogenase (EC 1.1.1.-, 1.1.1.1), encoded by ERR2221287.contigs.RAST.CDS.2255. Rhea 33054; KEGG R08557; MetaNetX MNXR96697.
- betaine aldehyde + H2O + NAD+ → glycine betaine + 2 H+ + NADH in the cytoplasm. betaine-aldehyde dehydrogenase (EC 1.2.1.8), encoded by ERR2221287.contigs.RAST.CDS.2256. Rhea 15308; KEGG R02565; MetaNetX MNXR96237.
- betaine aldehyde + H2O + NADP+ → glycine betaine + 2 H+ + NADPH in the cytoplasm. betaine-aldehyde dehydrogenase (EC 1.2.1.8), encoded by ERR2221287.contigs.RAST.CDS.2256. Rhea 30070; KEGG R02566; MetaNetX MNXR96238.
- L-homoserine + NAD+ ⇌ L-Aspartate 4-semialdehyde + H+ + NADH in the cytoplasm. homoserine dehydrogenase (NADH) (EC 1.1.1.3), encoded by ERR2221287.contigs.RAST.CDS.526 or ERR2221287.contigs.RAST.CDS.2424. MetaNetX MNXR3044.
- L-homoserine + NADP+ ⇌ L-Aspartate 4-semialdehyde + H+ + NADPH in the cytoplasm. homoserine dehydrogenase (NADPH) (EC 1.1.1.3), encoded by ERR2221287.contigs.RAST.CDS.2424 or ERR2221287.contigs.RAST.CDS.526. MetaNetX MNXR3045.
- ATP + L-homoserine → ADP + H+ + O-phosphonato-L-homoserine(2-) in the cytoplasm. homoserine kinase (EC 2.7.1.39), encoded by ERR2221287.contigs.RAST.CDS.2425. Rhea 13988; KEGG R01771; MetaNetX MNXR100737.
- H2O + O-phosphonato-L-homoserine(2-) → phosphate + L-threonine in the cytoplasm. Threonine Synthase (EC 4.2.3.1), encoded by ERR2221287.contigs.RAST.CDS.2426. KEGG R01466; MetaNetX MNXR104846.
- L-threonine → Acetaldehyde + Glycine in the cytoplasm. Threonine aldolase, encoded by ERR2221287.contigs.RAST.CDS.4752.
- Glycine + H+ + Lipoylprotein → S-Aminomethyldihydrolipoylprotein + CO2 in the cytoplasm. glycine-cleavage complex (EC 1.4.4.2), encoded by ERR2221287.contigs.RAST.CDS.1961. MetaNetX MNXR55549.
- S-Aminomethyldihydrolipoylprotein + 5,6,7,8-Tetrahydrofolate → Dihydrolipolprotein + 5,10-Methylenetetrahydrofolate + Ammonium in the cytoplasm. glycine cleavage complex (EC 2.1.2.10), encoded by ERR2221287.contigs.RAST.CDS.1963 and ERR2221287.contigs.RAST.CDS.1962. MetaNetX MNXR82977.
- Dihydrolipolprotein + NAD+ → H+ + Lipoylprotein + NADH in the cytoplasm. glycine-cleavage complex (EC 1.8.1.4), encoded by ERR2221287.contigs.RAST.CDS.1560 or (ERR2221287.contigs.RAST.CDS.1961 and ERR2221287.contigs.RAST.CDS.1962) or unknown genes and ERR2221287.contigs.RAST.CDS.1962). MetaNetX MNXR2572.
- L-serine + 5,6,7,8-Tetrahydrofolate ⇌ Glycine + H2O + 5,10-Methylenetetrahydrofolate in the cytoplasm. Glycine Hydroxymethyltransferase, Reversible (EC 2.1.2.1), encoded by ERR2221287.contigs.RAST.CDS.1455. Rhea 15484; KEGG R00945; MetaNetX MNXR100142.
- Acetyl-CoA + Glycine → L-2-amino-3-oxobutanoic acid + CoA in the cytoplasm. glycine C-acetyltransferase irreversible, encoded by ERR2221287.contigs.RAST.CDS.5522.
- NAD+ + L-threonine → L-2-amino-3-oxobutanoic acid + H+ + NADH in the cytoplasm. L-threonine dehydrogenase (EC 1.1.1.103), encoded by ERR2221287.contigs.RAST.CDS.5521. MetaNetX MNXR69968.
- L-threonine → 2-Oxobutanoate + Ammonium in the cytoplasm. L-Threonine Deaminase (EC 4.3.1.19), encoded by ERR2221287.contigs.RAST.CDS.2540. KEGG R00996; MetaNetX MNXR104714.
- 3-Phospho-D-glycerate + NAD+ ⇌ 3-phosphonatooxypyruvate(3-) + H+ + NADH in the cytoplasm. 3-Phospho-D-glycerateNAD+ 2-oxidoreductase (EC 1.1.1.95), encoded by ERR2221287.contigs.RAST.CDS.5129 or ERR2221287.contigs.RAST.CDS.1971 or ERR2221287.contigs.RAST.CDS.905 or ERR2221287.contigs.RAST.CDS.4464 or ERR2221287.contigs.RAST.CDS.4465 or ERR2221287.contigs.RAST.CDS.5388. MetaNetX MNXR4184.
- 3-phosphonatooxypyruvate(3-) + L-glutamate → 2-Oxoglutarate + O-Phospho-L-serine in the cytoplasm. Phosphoserine Transaminase (EC 2.6.1.52), encoded by ERR2221287.contigs.RAST.CDS.4794. Rhea 14332; KEGG R04173; MetaNetX MNXR103225.
- H2O + O-Phospho-L-serine → phosphate + L-serine in the cytoplasm. Phosphoserine Phosphatase (L-Serine) (EC 3.1.3.3), encoded by ERR2221287.contigs.RAST.CDS.2409 or ERR2221287.contigs.RAST.CDS.658. Rhea 21211; KEGG R00582; MetaNetX MNXR103260.
- Pyruvate + L-serine ⇌ L-alanine + 3-hydroxypyruvate in the cytoplasm. serine-pyruvate aminotransferase (EC 2.6.1.51), encoded by ERR2221287.contigs.RAST.CDS.807 and ERR2221287.contigs.RAST.CDS.807. KEGG R00585; MetaNetX MNXR104504.
- D-serine → Ammonium + Pyruvate in the cytoplasm. d_Serine deaminase (EC 4.3.1.18), encoded by ERR2221287.contigs.RAST.CDS.5638. MetaNetX MNXR84189.